Metabolic network seed_Opt71421_1 of Haemophilus influenzae (strain ATCC 51907 / DSM 11121 / KW20 / Rd): one group of reactions.

- N-Succinyl-LL-2,6-diaminoheptanedioate amidohydrolase (rxn01973): succinate + (2S,6S)-2,6-diaminopimelate <=> N-succinyl-(2S,6S)-2,6-diaminopimelate + H2O [cytoplasm]. Genes: peg.99
- Thiamin hydrolase (rxn01537): 4-amino-5-hydroxymethyl-2-methylpyrimidine + H(+) + 5-(2-hydroxyethyl)-4-methylthiazole <=> thiamine + H2O [cytoplasm]. Genes: peg.333
- R04336 (rxn03012): (S)-2-amino-6-oxoheptanedioate => H(+) + (S)-2,3,4,5-tetrahydrodipicolinate + H2O [cytoplasm]
- N-Acetylmuramoyl-Ala amidohydrolase (rxn02875): L-alanine + N-Acetyl-D-muramoate <=> N-Acetylmuramoyl-Ala + H2O [cytoplasm]. Genes: peg.1422
- 1-(5-phospho-D-ribosyl)-AMP 1,6-hydrolase (rxn02835): 1-(5-phospho-beta-D-ribosyl)-5-[(5-phospho-beta-D-ribosylamino)methylideneamino]imidazole-4-carboxamide <=> 1-(5-phospho-beta-D-ribosyl)-5'-AMP + H2O [cytoplasm]. Genes: peg.449
- dCTP aminohydrolase (rxn01672): H(+) + dCTP + H2O => dUTP + NH4(+) [cytoplasm]. Genes: peg.124
- IMP 1,2-hydrolase (decyclizing) (rxn00832): IMP + H2O <=> 5-formamido-1-(5-phospho-D-ribosyl)imidazole-4-carboxamide [cytoplasm]. Genes: peg.854
- 5,10-Methenyltetrahydrofolate 5-hydrolase (decyclizing) (rxn01211): (6R)-10-formyltetrahydrofolate + H(+) <=> (6R)-5,10-methenyltetrahydrofolate + H2O [cytoplasm]. Genes: peg.578
- 2,5-Diaminopyrimidine nucleoside triphosphate mutase (rxn03421): 2,5-diamino-6-ribosylamino-4(3H)pyrimidinone 5'-triphosphate <=> 2,5-Diamino-6-(5'-triphosphoryl-3',4'-trihydroxy-2'-oxopentyl)-amino-4-oxopyrimidine [cytoplasm]. Genes: peg.1381
- GTP 8,9-hydrolase (rxn00302): GTP + 4 H(+) + H2O => Formamidopyrimidine nucleoside triphosphate [cytoplasm]. Genes: peg.1381
- formamidopyrimidine nucleoside triphosphate amidohydrolase (rxn03419): 2,5-diamino-6-ribosylamino-4(3H)pyrimidinone 5'-triphosphate + H(+) + formate <=> Formamidopyrimidine nucleoside triphosphate + H2O [cytoplasm]. Genes: peg.1381
- CTP aminohydrolase (rxn00407): CTP + H(+) + H2O => UTP + NH4(+) [cytoplasm]. Genes: peg.124
- 10-Formyltetrahydrofolate amidohydrolase (rxn00691): (6R)-10-formyltetrahydrofolate + H2O => (6S)-5,6,7,8-tetrahydrofolate + H(+) + formate [cytoplasm]. Genes: peg.1508
- 5-Methylcytosine aminohydrolase (rxn01025): H(+) + 5-methylcytosine + H2O => Thymine + NH4(+) [cytoplasm]. Genes: peg.810 and peg.811
- Urea amidohydrolase (rxn00101): urea + 2 H(+) + H2O => CO2 + 2 NH4(+) [cytoplasm]. Genes: peg.510 and peg.511 and peg.512
- 2-Amino-4-hydroxy-6-(erythro-1,2,3-trihydroxypropyl) dihydropteridine triphosphate hydrolase (rxn03174): 2,5-Diamino-6-(5'-triphosphoryl-3',4'-trihydroxy-2'-oxopentyl)-amino-4-oxopyrimidine => 7,8-Dihydroneopterin 3'-triphosphate + 3 H(+) + H2O [cytoplasm]. Genes: peg.1381
- D-glucosamine-6-phosphate aminohydrolase (ketol isomerizing) (rxn00552): alpha-D-glucosamine 6-phosphate + H2O => beta-D-fructose 6-phosphate + NH4(+) [cytoplasm]. Genes: peg.132
- Cytosine aminohydrolase (rxn00717): H(+) + cytosine + H2O => Uracil + NH4(+) [cytoplasm]. Genes: peg.810 and peg.811
- GTP 7,8-8,9-dihydrolase (diphosphate-forming) (rxn00300): GTP + 3 H2O => 2,5-diamino-6-hydroxy-4-(5-phosphoribosylamino)-pyrimidine + diphosphate + 2 H(+) + formate [cytoplasm]. Genes: peg.201
- 2,5-Diamino-6-hydroxy-4-(5-phosphoribosylamino)-pyrimidine 2-aminohydrolase (rxn02475): 2,5-diamino-6-hydroxy-4-(5-phosphoribosylamino)-pyrimidine + H(+) + H2O => 5-Amino-6--5-phosphoribosylaminouracil + NH4(+) [cytoplasm]. Genes: peg.910
- GTP 7,8-8,9-dihydrolase (rxn00299): GTP + H2O => 7,8-Dihydroneopterin 3'-triphosphate + formate [cytoplasm]. Genes: peg.1381
- N-Acetyl-D-glucosamine-6-phosphate amidohydrolase (rxn01484): alpha-D-glucosamine 6-phosphate + acetate <=> N-acetyl-beta-D-glucosamine 6-phosphate + H2O [cytoplasm]. Genes: peg.131
- Cytidine aminohydrolase (rxn01368): cytidine + H(+) + H2O => uridine + NH4(+) [cytoplasm]. Genes: peg.1286
- UDP-3-O-[(3R)-3-hydroxymyristoyl]-N-acetylglucosamine amidohydrolase (rxn03146): UDP-3-O-[(3R)-3-hydroxytetradecanoyl]-N-acetyl-alpha-D-glucosamine + H2O <=> UDP-3-O-[(3R)-3-hydroxytetradecanoyl]-alpha-D-glucosamine + acetate [cytoplasm]. Genes: peg.1097
- L-Asparagine amidohydrolase (rxn00342): L-asparagine + H2O => L-aspartate + NH4(+) [cytoplasm]. Genes: peg.713
- urea-1-carboxylate amidohydrolase (rxn00002): urea-1-carboxylate + 3 H(+) + H2O => 2 CO2 + 2 NH4(+) [cytoplasm]. Genes: peg.1642 and peg.1643
- carbamate hydro-lyase (rxn05064): CO2 + NH4(+) <=> 2 H(+) + carbamate [cytoplasm]
- Deoxycytidine aminohydrolase (rxn01800): H(+) + 2'-deoxycytidine + H2O => 2'-deoxyuridine + NH4(+) [cytoplasm]. Genes: peg.1286

Group: Hydrolases: acting on carbon-nitrogen bonds, other than peptide bonds (EC 3.5)
